A KEGG organism pathway
Organism: Oncorhynchus mykiss (rainbow trout) (Eukaryotes > Animals > Fishes > other Teleostei) (part 2 of 2)
Genes are placed on KEGG's reference pathway by orthology. The organism may not use every step.

## Genes
  ptger4c (110508933): prostaglandin E receptor 4 (subtype EP4) c [K04261]
  110509598: prostaglandin E2 receptor EP4 subtype [K04261]
  110515628: prostaglandin E2 receptor EP4 subtype-like [K04261]
  110523383: prostaglandin E2 receptor EP4 subtype [K04261]
  110524158: prostaglandin E2 receptor EP4 subtype [K04261]
  110530110: prostaglandin E2 receptor EP4 subtype-like [K04261]
  110536332: prostaglandin E2 receptor EP4 subtype-like [K04261]
  ptgfr (110537262): prostaglandin F2-alpha receptor [K04262]
  110503301: prostacyclin receptor-like [K04263]
  ptgir (110507425): prostacyclin receptor [K04263]
  110524020: thromboxane A2 receptor-like isoform X1 [K04264]
  110533608: thromboxane A2 receptor isoform X1 [K04264]
  110491174: adenosine receptor A1 [K04265]
  110493273: adenosine receptor A3-like [K04265]
  110494711: adenosine receptor A1 [K04265]
  110494753: adenosine receptor A1 [K04265]
  110495198: adenosine receptor A3 [K04265]
  110527718: adenosine receptor A1-like [K04265]
  110527750: adenosine receptor A1 [K04265]
  110527752: adenosine receptor A1-like [K04265]
  adora1b (110532795): adenosine receptor A1b [K04265]
  110537974: adenosine receptor A1-like [K04265]
  adora2ab (110509726): adenosine receptor A2b [K04266]
  110523514: adenosine receptor A2b [K04266]
  110525528: adenosine receptor A2b [K04266]
  adora2aa (110535898): adenosine A2a receptor a [K04266]
  118944314: probable G-protein coupled receptor No9 isoform X1 [K04266]
  adora2b (110533633): adenosine receptor A2b [K04267]
  adora2b (110537491): adenosine receptor A2b [K04267]
  110503199: P2Y purinoceptor 2 [K04269]
  110508012: P2Y purinoceptor 2-like [K04269]
  110492038: P2Y purinoceptor 1 [K04270]
  110493913: P2Y purinoceptor 1 [K04270]
  p2ry1 (110503241): P2Y purinoceptor 1 [K04270]
  110528530: P2Y purinoceptor 1 [K04270]
  118936890: P2Y purinoceptor 1-like [K04270]
  110488762: P2Y purinoceptor 4 [K04271]
  110500358: P2Y purinoceptor 3 isoform X1 [K04271]
  110504956: P2Y purinoceptor 4 [K04271]
  110507085: P2Y purinoceptor 4-like [K04271]
  110503195: P2Y purinoceptor 3 [K04272]
  110508019: P2Y purinoceptor 3 [K04272]
  110491063: lysophosphatidic acid receptor 6-like [K04273]
  110500372: lysophosphatidic acid receptor 6 [K04273]
  lpar6a (110517303): lysophosphatidic acid receptor 6a [K04273]
  si:dkey-3k24.8 (110531461): lysophosphatidic acid receptor 6 [K04273]
  110533031: lysophosphatidic acid receptor 6-like [K04273]
  110533743: lysophosphatidic acid receptor 6 [K04273]
  110537375: lysophosphatidic acid receptor 6-like [K04273]
  p2ry10 (110512007): putative P2Y purinoceptor 10 [K04274]
  lpar4 (110504459): lysophosphatidic acid receptor 4 [K04275]
  lpar5b (110507956): lysophosphatidic acid receptor 5b [K04275]
  118965559: G-protein coupled receptor 55-like [K04276]
  110498131: cannabinoid receptor type 1A [K04277]
  cnr1 (110522107): cannabinoid receptor 1 [K04277]
  110529495: cannabinoid receptor type 1A-like [K04277]
  118944255: cannabinoid receptor type 1A-like [K04277]
  cnr2 (110488914): cannabinoid receptor 2 [K04278]
  110517126: cannabinoid receptor 2 [K04278]
  110498153: platelet-activating factor receptor [K04279]
  ptafr (110505282): platelet-activating factor receptor [K04279]
  gnrh-r (100136028): gonadotropin-releasing hormone receptor [K04280]
  110488224: gonadotropin-releasing hormone II receptor-like [K04280]
  110495632: gonadotropin-releasing hormone II receptor [K04280]
  110496352: gonadotropin-releasing hormone II receptor-like [K04280]
  110513414: gonadotropin-releasing hormone II receptor-like [K04280]
  gnrhr4 (110520912): gonadotropin releasing hormone receptor 4 [K04280]
  110489825: thyrotropin-releasing hormone receptor [K04282]
  110492125: thyrotropin-releasing hormone receptor [K04282]
  110494458: thyrotropin-releasing hormone receptor-like [K04282]
  trhrb (110496060): thyrotropin-releasing hormone receptor b [K04282]
  110518733: thyrotropin-releasing hormone receptor-like [K04282]
  110519951: thyrotropin-releasing hormone receptor [K04282]
  110532537: thyrotropin-releasing hormone receptor-like [K04282]
  ghs-r (100136603): growth hormone secretagogue receptor 1a [K04284]
  110495701: growth hormone secretagogue receptor type 1 [K04284]
  110520795: growth hormone secretagogue receptor type 1 [K04284]
  110534239: growth hormone secretagogue receptor type 1 [K04284]
  mtnr1aa (100135888): melatonin receptor Mel1a [K04285]
  110497458: melatonin receptor type 1A-A [K04285]
  mtnr1al (110504543): melatonin receptor type 1A-like [K04285]
  mtnr1ab (110504716): melatonin receptor type 1A-A [K04285]
  110504126: melatonin receptor type 1B-B-like [K04286]
  110507985: melatonin receptor type 1B-B-like [K04286]
  110488417: sphingosine 1-phosphate receptor 1 [K04288]
  110524100: sphingosine 1-phosphate receptor 1 [K04288]
  lpar1 (110523108): lysophosphatidic acid receptor 1 [K04289]
  110536854: lysophosphatidic acid receptor 1 [K04289]
  s1pr3a (110521460): sphingosine 1-phosphate receptor 3 [K04290]
  s1pr3b (110536942): sphingosine 1-phosphate receptor 3 [K04290]
  lpar2b (110485423): lysophosphatidic acid receptor 2 isoform X1 [K04291]
  110485424: lysophosphatidic acid receptor 2 isoform X1 [K04291]
  lpar2a (110537985): lysophosphatidic acid receptor 2a [K04291]
  110486371: sphingosine 1-phosphate receptor 2 [K04292]
  110538423: sphingosine 1-phosphate receptor 2 [K04292]
  110499030: sphingosine 1-phosphate receptor 4 [K04293]
  110524186: sphingosine 1-phosphate receptor 4 [K04293]
  lpar3 (110521961): lysophosphatidic acid receptor 3 [K04294]
  110486528: sphingosine 1-phosphate receptor 1 [K04295]
  110493429: sphingosine 1-phosphate receptor 1 [K04295]
  110493438: sphingosine 1-phosphate receptor 1 [K04295]
  110538489: sphingosine 1-phosphate receptor 1 [K04295]
  110488255: leukotriene B4 receptor 1-like [K04296]
  110496823: leukotriene B4 receptor 1-like [K04296]
  110500433: leukotriene B4 receptor 1 [K04296]
  110500434: leukotriene B4 receptor 1-like [K04296]
  110506103: leukotriene B4 receptor 1-like [K04296]
  110506755: leukotriene B4 receptor 1 [K04296]
  110506756: leukotriene B4 receptor 1 [K04296]
  110514499: atypical chemokine receptor 2-like [K04296]
  110526620: leukotriene B4 receptor 1-like [K04296]
  110531560: leukotriene B4 receptor 1 [K04296]
  110533774: leukotriene B4 receptor 1-like [K04296]
  118936926: C-X-C chemokine receptor type 3-like [K04296]
  110500837: leukotriene B4 receptor 1 [K04297]
  110508159: leukotriene B4 receptor 1-like [K04297]
  ltb4r2b (110530574): leukotriene B4 receptor 2b [K04297]
  110531561: leukotriene B4 receptor 2 [K04297]
  110507341: P2Y purinoceptor 14 [K04299]
  110507342: P2Y purinoceptor 14 isoform X1 [K04299]
  110488935: relaxin receptor 1 [K04306]
  110505132: relaxin receptor 1-like [K04306]
  110510244: relaxin receptor 2 isoform X1 [K04307]
  110533265: relaxin receptor 2-like [K04307]
  110533841: relaxin receptor 1-like [K04307]
  rxfp2l (110537284): relaxin receptor 1 [K04307]
  prlh2r (110498586): prolactin releasing hormone 2 receptor [K04314]
  si:dkey-202l22.3 (110503490): 7 transmembrane receptor domain-containing protein [K04314]
  110507441: prolactin-releasing peptide receptor-like [K04314]
  110523714: prolactin-releasing peptide receptor-like [K04314]
  110525656: prolactin-releasing peptide receptor [K04314]
  110536026: prolactin-releasing peptide receptor-like [K04314]
  110537211: prolactin-releasing peptide receptor-like [K04314]
  110539136: prolactin-releasing peptide receptor-like [K04314]
  mchr1b (110486544): melanin-concentrating hormone receptor 1 [K04320]
  110495118: melanin-concentrating hormone receptor 1-like [K04320]
  110493220: cysteinyl leukotriene receptor 2-like [K04322]
  110504460: cysteinyl leukotriene receptor 1-like [K04322]
  110513618: cysteinyl leukotriene receptor 1 [K04322]
  110529003: cysteinyl leukotriene receptor 2-like [K04322]
  cysltr2b (110508112): cysteinyl leukotriene receptor 2 [K04323]
  110533808: cysteinyl leukotriene receptor 2-like [K04323]
  110536832: cysteinyl leukotriene receptor 2-like [K04323]
  calcr (110488021): calcitonin gene-related peptide type 1 receptor [K04576]
  110496640: calcitonin gene-related peptide type 1 receptor [K04576]
  110492206: calcitonin gene-related peptide type 1 receptor [K04577]
  calcrla (110501375): calcitonin gene-related peptide type 1 receptor isoform X1 [K04577]
  110520594: calcitonin gene-related peptide type 1 receptor [K04577]
  110527248: calcitonin gene-related peptide type 1 receptor [K04577]
  110527250: calcitonin gene-related peptide type 1 receptor [K04577]
  110532403: calcitonin gene-related peptide type 1 receptor [K04577]
  crhr1 (100136220): corticotropin-releasing factor receptor 1 [K04578]
  110486134: corticotropin-releasing factor receptor 1 [K04578]
  110508566: corticotropin-releasing factor receptor 2-like [K04579]
  110530497: corticotropin-releasing factor receptor 2 isoform X1 [K04579]
  110503606: glucagon receptor [K04580]
  110507484: glucagon receptor [K04580]
  110491307: glucagon-like peptide 2 receptor [K04582]
  glp2r (110498885): glucagon-like peptide 2 receptor [K04582]
  110491613: glucagon receptor-like [K04583]
  110493377: glucagon receptor-like [K04583]
  gcgrb (110495040): glucagon receptor [K04583]
  gcgra (110513128): glucagon receptor [K04583]
  110514497: glucagon receptor [K04583]
  110524071: growth hormone-releasing hormone receptor-like isoform X1 [K04584]
  110539125: growth hormone-releasing hormone receptor-like [K04584]
  pth3r (110491751): parathyroid hormone 3 receptor [K04585]
  pth1r (110508568): parathyroid hormone/parathyroid hormone-related peptide receptor [K04585]
  110530495: parathyroid hormone/parathyroid hormone-related peptide receptor [K04585]
  110495945: parathyroid hormone 2 receptor-like isoform X1 [K04586]
  110501865: parathyroid hormone 2 receptor-like [K04586]
  110520205: parathyroid hormone 2 receptor-like [K04586]
  110527560: parathyroid hormone 2 receptor-like [K04586]
  adcyap1r1b (100136670): pituitary adenylate cyclase-activating polypeptide type I receptor precursor [K04587]
  110508271: pituitary adenylate cyclase-activating polypeptide type I receptor-like isoform X1 [K04587]
  110495829: secretin receptor [K04588]
  sctr (110520397): secretin receptor [K04588]
  110528807: LOW QUALITY PROTEIN: secretin receptor [K04588]
  vipr1b (100136671): vasoactive intestinal peptide receptor 1 precursor [K04589]
  ghrhr2 (110492859): growth hormone releasing hormone receptor 2 [K04589]
  110520956: pituitary adenylate cyclase-activating polypeptide type I receptor-like [K04589]
  110523020: pituitary adenylate cyclase-activating polypeptide type I receptor [K04589]
  vipr1a (110530831): vasoactive intestinal polypeptide receptor [K04589]
  100136266: vasoactive intestinal polypeptide receptor type 2 precursor [K04590]
  110489619: vasoactive intestinal polypeptide receptor 2 [K04590]
  110508186: vasoactive intestinal polypeptide receptor 2-like isoform X1 [K04590]
  110530263: vasoactive intestinal polypeptide receptor 2 isoform X1 [K04590]
  grm1b (110497585): metabotropic glutamate receptor 1b isoform X1 [K04603]
  110504240: metabotropic glutamate receptor 1-like isoform X1 [K04603]
  110522380: metabotropic glutamate receptor 1 isoform X1 [K04603]
  grm1a (110530914): metabotropic glutamate receptor 1 isoform X1 [K04603]
  110503210: metabotropic glutamate receptor 5 [K04604]
  grm5b (110507213): metabotropic glutamate receptor 5-like [K04604]
  grm5a (110516146): glutamate receptor, metabotropic 5a [K04604]
  110494073: metabotropic glutamate receptor 2 [K04605]
  110494268: metabotropic glutamate receptor 2 isoform X1 [K04605]
  110528160: metabotropic glutamate receptor 2-like [K04605]
  110528350: metabotropic glutamate receptor 2 isoform X1 [K04605]
  110496093: metabotropic glutamate receptor 3 [K04606]
  grm3 (110532210): metabotropic glutamate receptor 3 [K04606]
  110492177: metabotropic glutamate receptor 4 isoform X1 [K04607]
  110494726: metabotropic glutamate receptor 4-like [K04607]
  110527736: metabotropic glutamate receptor 4 [K04607]
  110531212: metabotropic glutamate receptor 4-like [K04607]
  grm6a (110491152): glutamate receptor, metabotropic 6a [K04608]
  grm6b (110494574): metabotropic glutamate receptor 6 [K04608]
  110527890: metabotropic glutamate receptor 6 [K04608]
  110491138: metabotropic glutamate receptor 7-like isoform X1 [K04609]
  110493301: metabotropic glutamate receptor 7-like [K04609]
  grm7 (110528632): metabotropic glutamate receptor 7 isoform X1 [K04609]
  110531945: metabotropic glutamate receptor 7 [K04609]
  110490742: metabotropic glutamate receptor 8 isoform X1 [K04610]
  110492752: metabotropic glutamate receptor 8 isoform X1 [K04610]
  110500204: metabotropic glutamate receptor 8 isoform X1 [K04610]
  grm8b (110521331): glutamate receptor, metabotropic 8b [K04610]
  110487865: gamma-aminobutyric acid type B receptor subunit 1 [K04615]
  gabbr1a (110488299): gamma-aminobutyric acid type B receptor subunit 1 [K04615]
  110489398: gamma-aminobutyric acid type B receptor subunit 2 [K04615]
  110496654: gamma-aminobutyric acid type B receptor subunit 2 [K04615]
  110496897: gamma-aminobutyric acid type B receptor subunit 1-like [K04615]
  110503983: gamma-aminobutyric acid type B receptor subunit 1 [K04615]
  110534076: gamma-aminobutyric acid type B receptor subunit 2 [K04615]
  110535324: gamma-aminobutyric acid type B receptor subunit 2 [K04615]
  gpr156 (110501620): probable G-protein coupled receptor 156 [K04617]
  110520463: probable G-protein coupled receptor 156 [K04617]
  110496971: acetylcholine receptor subunit alpha [K04803]
  110520121: acetylcholine receptor subunit alpha isoform X1 [K04803]
  chrna2b (110522645): neuronal acetylcholine receptor subunit alpha-2 isoform X1 [K04804]
  110529034: nicotinic acetylcholine receptor alpha-4 [K04806]
  chrna4b (110532185): nicotinic acetylcholine receptor alpha-4 [K04806]
  110506461: nicotinic acetylcholine receptor alpha-5 [K04807]
  chrna5 (110526345): nicotinic acetylcholine receptor alpha-5 [K04807]
  110512762: neuronal acetylcholine receptor subunit alpha-3 isoform X1 [K04808]
  110488815: neuronal acetylcholine receptor subunit alpha-7-like [K04809]
  110491832: neuronal acetylcholine receptor subunit alpha-7 [K04809]
  110496009: neuronal acetylcholine receptor subunit alpha-7 isoform X2 [K04809]
  110497205: neuronal acetylcholine receptor subunit alpha-7-like [K04809]
  110505019: neuronal acetylcholine receptor subunit alpha-7-like [K04809]
  110506200: neuronal acetylcholine receptor subunit alpha-7 isoform X1 [K04809]
  110506946: neuronal acetylcholine receptor subunit alpha-7 isoform X1 [K04809]
  chrna11 (110513412): cholinergic receptor, nicotinic, alpha 11 [K04809]
  110519673: neuronal acetylcholine receptor subunit alpha-7-like isoform X1 [K04809]
  110520844: neuronal acetylcholine receptor subunit alpha-7 isoform X1 [K04809]
  110534246: neuronal acetylcholine receptor subunit alpha-7-like [K04809]
  118941433: neuronal acetylcholine receptor subunit alpha-7-like [K04809]
  chrna9a (100136152): nicotinic acetylcholine receptor alpha-9 [K04810]
  chrna9 (100136255): nicotinic acetylcholine receptor alpha-9 [K04810]
  118936273: nicotinic acetylcholine receptor alpha-9 [K04810]
  chrnb1 (110500531): nicotinic acetylcholine receptor beta-1 [K04812]
  chrnb1l (110532945): nicotinic acetylcholine receptor beta-1 [K04812]
  110488816: neuronal acetylcholine receptor subunit beta-2 [K04813]
  110519453: neuronal acetylcholine receptor subunit beta-2 [K04813]
  118936772: neuronal acetylcholine receptor subunit beta-2-like [K04813]
  chrnd (110535389): nicotinic acetylcholine receptor delta [K04816]
  110534897: nicotinic acetylcholine receptor epsilon [K04817]
  chrne (110537388): nicotinic acetylcholine receptor epsilon [K04817]
  chrng (110530732): nicotinic acetylcholine receptor gamma [K04818]
  110501910: trace amine-associated receptor 13c [K05051]
  110501936: trace amine-associated receptor 13c-like [K05051]
  110502134: trace amine-associated receptor 13c-like [K05051]
  110502139: trace amine-associated receptor 13c-like [K05051]
  110502160: trace amine-associated receptor 13c-like [K05051]
  110502161: trace amine-associated receptor 13c-like [K05051]
  110502162: trace amine-associated receptor 13c-like [K05051]
  110502164: trace amine-associated receptor 13c-like [K05051]
  110502166: trace amine-associated receptor 6-like [K05051]
  110502167: trace amine-associated receptor 13c [K05051]
  110502173: trace amine-associated receptor 13c-like [K05051]
  110502174: trace amine-associated receptor 13c-like [K05051]
  110502175: LOW QUALITY PROTEIN: trace amine-associated receptor 8c-like [K05051]
  110502177: trace amine-associated receptor 8c-like [K05051]
  110520970: trace amine-associated receptor 1-like [K05051]
  110520971: trace amine-associated receptor 1-like [K05051]
  110521047: trace amine-associated receptor 1-like [K05051]
  110529200: trace amine-associated receptor 13c-like [K05051]
  110529544: trace amine-associated receptor 1 [K05051]
  110529545: trace amine-associated receptor 13c-like [K05051]
  110529546: trace amine-associated receptor 1 [K05051]
  110533111: trace amine-associated receptor 13c-like [K05051]
  110536822: trace amine-associated receptor 13c-like [K05051]
  118936360: trace amine-associated receptor 13c-like [K05051]
  118937815: trace amine-associated receptor 13c-like [K05051]
  118943591: trace amine-associated receptor 13c-like [K05051]
  118943592: trace amine-associated receptor 13c-like [K05051]
  118943593: trace amine-associated receptor 13c-like [K05051]
  118943594: trace amine-associated receptor 13c-like [K05051]
  118943595: trace amine-associated receptor 6-like [K05051]
  118943610: trace amine-associated receptor 13c-like [K05051]
  118943613: trace amine-associated receptor 13c-like [K05051]
  118943639: trace amine-associated receptor 6-like [K05051]
  118943640: trace amine-associated receptor 13c-like [K05051]
  118943641: trace amine-associated receptor 13c-like [K05051]
  118943642: trace amine-associated receptor 13c-like [K05051]
  118943643: trace amine-associated receptor 8c-like [K05051]
  118964402: trace amine-associated receptor 13c-like [K05051]
  118964403: trace amine-associated receptor 13c-like [K05051]
  118964423: LOW QUALITY PROTEIN: trace amine-associated receptor 8c-like [K05051]
  118964424: trace amine-associated receptor 13c-like [K05051]
  nmur1a (110487297): neuromedin-U receptor 1 [K05052]
  nmur3 (110495187): neuromedin-U receptor 2 [K05052]
  nmur1b (110509004): neuromedin-U receptor 1 [K05052]
  110527122: neuromedin-U receptor 2-like [K05052]
  110530046: neuromedin-U receptor 1-like [K05052]
  110489484: melanin-concentrating hormone receptor 2-like [K05054]
  mchr2a (110504028): melanin-concentrating hormone receptor 2 [K05054]
  110504489: melanin-concentrating hormone receptor 2-like [K05054]
  110521795: leptin receptor isoform X1 [K05062]
  lepr (110524724): leptin receptor [K05062]
  100135988: growth hormone receptor [K05080]
  ghr1 (100136277): growth hormone receptor isoform 1 precursor [K05080]
  ghr (100136789): growth hormone receptor precursor [K05080]
  ghra (110525975): growth hormone receptor a [K05080]
  prlra (100136609): prolactin receptor precursor [K05081]
  110513917: prolactin receptor [K05081]
  prlrb (110525444): prolactin receptor b isoform X1 [K05081]
  118965336: prolactin receptor [K05081]
  110488904: gamma-aminobutyric acid receptor subunit alpha-2 isoform X1 [K05175]
  110497788: gamma-aminobutyric acid receptor subunit alpha-2 [K05175]
  gabra6a (110504541): gamma-aminobutyric acid receptor subunit alpha-6a [K05175]
  gabra2a (110505674): gamma-aminobutyric acid receptor subunit alpha-2 isoform X1 [K05175]
  110527447: gamma-aminobutyric acid receptor subunit alpha-5 [K05175]
  gabra1 (110533361): gamma-aminobutyric acid receptor subunit alpha-1 isoform X1 [K05175]
  110533955: gamma-aminobutyric acid receptor subunit alpha-3-like isoform X1 [K05175]
  110537754: gamma-aminobutyric acid receptor subunit alpha-6 isoform X1 [K05175]
  110489165: gamma-aminobutyric acid receptor subunit beta-2 isoform X1 [K05181]
  gabrb2a (110504363): gamma-aminobutyric acid receptor subunit beta-2a isoform X1 [K05181]
  110505676: gamma-aminobutyric acid receptor subunit beta-1 [K05181]
  110537751: gamma-aminobutyric acid receptor subunit beta-2 [K05181]
  110492221: gamma-aminobutyric acid receptor subunit delta isoform X1 [K05184]
  110497098: gamma-aminobutyric acid receptor subunit gamma-3 isoform X1 [K05186]
  gabrg1 (110497789): gamma-aminobutyric acid receptor subunit gamma-1 isoform X1 [K05186]
  110523058: gamma-aminobutyric acid receptor subunit gamma-3 [K05186]
  110527448: gamma-aminobutyric acid receptor subunit gamma-3 isoform X1 [K05186]
  110533360: gamma-aminobutyric acid receptor subunit gamma-2 isoform X1 [K05186]
  110537755: gamma-aminobutyric acid receptor subunit gamma-2 isoform X1 [K05186]
  gabrzb (110503081): gamma-aminobutyric acid receptor subunit pi-like [K05189]
  110526858: gamma-aminobutyric acid receptor subunit pi [K05189]
  110522110: gamma-aminobutyric acid receptor subunit rho-1-like [K05190]
  110536563: gamma-aminobutyric acid receptor subunit rho-3-like [K05190]
  glra1 (110489213): glycine receptor subunit alphaZ1 isoform X1 [K05193]
  110504553: glycine receptor subunit alphaZ1 isoform X1 [K05193]
  glra2 (110501652): glycine receptor alpha-2 [K05194]
  110504505: glycine receptor alpha-2 [K05194]
  110497392: glycine receptor subunit alpha-3 [K05195]
  110533186: glycine receptor subunit alpha-3-like [K05195]
  glrbb (110488932): glycine receptor subunit beta isoform X1 [K05196]
  110516364: glycine receptor subunit beta [K05196]
  118947012: glycine receptor subunit beta-like [K05196]
  110489094: glutamate receptor 1 isoform X1 [K05197]
  110488933: glutamate receptor 2 isoform X1 [K05198]
  gria4a (110503399): glutamate receptor 4 [K05200]
  110507210: glutamate receptor 4 [K05200]
  110534862: glutamate receptor 4 [K05200]
  gria4b (110537674): glutamate receptor 4 [K05200]
  110508097: glutamate receptor, ionotropic kainate 1 [K05201]
  grik1a (110510281): glutamate receptor, ionotropic kainate 1 [K05201]
  110525094: glutamate receptor delta-2 subunit [K05207]
  grid2 (110535694): glutamate receptor delta-2 subunit [K05207]
  grin1a (100135823): glutamate receptor ionotropic, NMDA 1 isoform X1 [K05208]
  110509851: glutamate receptor ionotropic, NMDA 1 isoform X1 [K05208]
  grin1b (110526914): glutamate receptor ionotropic, NMDA 1b isoform X1 [K05208]
  110516086: glutamate receptor ionotropic, NMDA 2A-like [K05209]
  grin2aa (118938358): glutamate receptor ionotropic, NMDA 2A-like [K05209]
  110485181: glutamate receptor ionotropic, NMDA 2B isoform X1 [K05210]
  110485710: glutamate receptor ionotropic, NMDA 2B [K05210]
  110495101: glutamate receptor ionotropic, NMDA 2B [K05210]
  110538963: glutamate receptor ionotropic, NMDA 2B [K05210]
  110486590: glutamate receptor ionotropic, NMDA 2C-like [K05211]
  110492826: glutamate receptor ionotropic, NMDA 2C-like [K05211]
  110498936: glutamate receptor ionotropic, NMDA 2C [K05211]
  110538550: glutamate receptor ionotropic, NMDA 2C isoform X1 [K05211]
  110487602: glutamate receptor ionotropic, NMDA 2D [K05212]
  110496813: glutamate receptor ionotropic, NMDA 2D [K05212]
  110503718: glutamate receptor ionotropic, NMDA 2D-like [K05212]
  grin2db (110520829): glutamate receptor ionotropic, NMDA 2D [K05212]
  grin3a (110524932): glutamate receptor ionotropic, NMDA 3A [K05213]
  grin3a (110536763): glutamate receptor ionotropic, NMDA 3A-like [K05213]
  110510546: glutamate receptor ionotropic, NMDA 3B [K05214]
  110515884: glutamate receptor ionotropic, NMDA 3B [K05214]
  grin3bb (110524129): glutamate receptor ionotropic, NMDA 3B isoform X1 [K05214]
  110531395: glutamate receptor ionotropic, NMDA 3B [K05214]
  110533310: P2X purinoceptor 1 isoform X1 [K05215]
  110537827: P2X purinoceptor 1 isoform X1 [K05215]
  110525350: P2X purinoceptor 2-like [K05216]
  p2rx2 (110535754): P2X purinoceptor 2 [K05216]
  p2rx3a (110487733): P2X purinoceptor 3a [K05217]
  110498667: P2X purinoceptor 3-like [K05217]
  110505034: P2X purinoceptor 3 [K05217]
  p2rx3b (110534941): P2X purinoceptor 3 isoform X1 [K05217]
  p2rx4a (110523248): P2X purinoceptor 4a [K05218]
  p2rx4b (110535053): P2X purinoceptor 4b [K05218]
  110503896: P2X purinoceptor 5 isoform X1 [K05219]
  110507735: P2X purinoceptor 5 isoform X1 [K05219]
  p2rx5 (110533626): P2X purinoceptor 5 isoform X1 [K05219]
  110537497: P2X purinoceptor 5 [K05219]
  110525512: P2X purinoceptor 4 [K05220]
  p2rx7 (110535894): P2X purinoceptor 7 isoform X1 [K05220]
  trpv1 (110533625): transient receptor potential cation channel subfamily V member 1 [K05222]
  grp (110536926): gastrin-releasing peptide [K05224]
  apln (110505164): apelin [K05225]
  cckb (100136632): CCK-N protein precursor [K05226]
  110528689: endothelin-3 [K05227]
  pomca (100136771): proopiomelanocortin [K05228]
  100136772: proopiomelanocortin [K05228]
  pomca (118944361): proopiomelanocortin [K05228]
  pmch (110500053): pro-MCH 2-like [K05229]
  100135894: neuropeptide Y precursor [K05232]
  nts (110499692): neurotensin [K05235]
  110524441: neurotensin [K05235]
  100136751: somatostatin-2 precursor [K05237]
  110507305: somatostatin-2-like [K05237]
  110507306: somatostatin-1A [K05237]
  118965615: somatostatin-1-like [K05237]
  sst6.1 (110532318): cortistatin [K05238]
  sst6.2 (110533020): cortistatin [K05238]
  tac3a (110491959): tachykinin 3 [K05240]
  110532692: tachykinin 3 [K05240]
  110523627: vasotocin-neurophysin VT 1 [K05242]
  110536335: isotocin-neurophysin IT 2 [K05243]
  110493697: galanin peptides isoform X1 [K05244]
  110486261: hypocretin (orexin) neuropeptide [K05246]
  hcrt (110539167): hypocretin (orexin) neuropeptide [K05246]
  npffl (110495201): neuropeptide FF-amide peptide [K05247]
  nmu (110520952): neuromedin U [K05249]
  110522887: neuromedin U [K05249]
  fshb (100136594): follitropin subunit beta [K05250]
  tshba (100136289): thyrotropin subunit beta precursor [K05251]
  100135862: gonadotropin-releasing hormone [K05252]
  gnrh3 (100135916): gonadotropin-releasing hormone [K05252]
  gnrh1 (100135917): gonadotropin-releasing hormone [K05252]
  gnrh2 (110528462): gonadotropin-releasing hormone [K05252]
  110535066: gonadotropin-releasing hormone [K05252]
  trh (110492432): thyrotropin-releasing hormone [K05253]
  118936388: thyrotropin-releasing hormone [K05253]
  ghrl (100136596): ghrelin [K05254]
  100135941: corticotropin releasing factor precursor [K05256]
  crf (100136653): corticotropin-releasing factor isoform 2 precursor [K05256]
  110530277: corticoliberin-1-like [K05256]
  110499134: gastric inhibitory polypeptide [K05258]
  gcg1 (100136745): glucagon-1 precursor [K05259]
  gcg2 (100136748): glucagon-2 precursor [K05259]
  110501499: pro-glucagon [K05259]
  gcgb (110505248): glucagon-1 [K05259]
  110533034: pro-glucagon-like [K05259]
  ghrh (110527852): growth hormone-releasing hormone [K05260]
  pth1b (110506496): parathyroid hormone [K05261]
  adcyap1 (100135955): pituitary adenylate cyclase-activating polypeptide [K05262]
  adcyap1a (110489943): pituitary adenylate cyclase-activating polypeptide [K05262]
  adcyap1b (110531064): pituitary adenylate cyclase-activating polypeptide [K05262]
  mlnr (110508123): growth hormone secretagogue receptor type 1 [K05266]
  npb (110485488): neuropeptide B-like [K05267]
  prlh2 (110489964): prolactin-releasing peptide [K05269]
  lep (100136133): leptin precursor [K05424]
  lepb (110490587): leptin b [K05424]
  gh1 (100136733): somatotropin-1 precursor [K05438]
  gh2 (100136734): somatotropin-2 precursor [K05438]
  smtla (110507854): growth hormone [K05438]
  smtlb (110534909): somatolactin beta [K05438]
  prl (100136792): prolactin precursor [K05439]
  110521934: prolactin [K05439]
  118938931: prolactin [K05439]
  118943005: prolactin [K05439]
  tspo (100136652): translocator protein [K05770]
  nr3c1 (100136209): nuclear receptor subfamily 3, group C, member 1 (glucocorticoid receptor) [K05771]
  110537769: glucocorticoid receptor-like isoform X2 [K05771]
  110492880: D(5)-like dopamine receptor [K05840]
  drd5a (110493989): D(1B) dopamine receptor-like [K05840]
  110499003: D(5)-like dopamine receptor [K05840]
  110502549: D(1C) dopamine receptor-like [K05840]
  110528467: D(1B) dopamine receptor-like [K05840]
  110508183: G-protein coupled receptor 54 [K08374]
  kiss1ra (110530318): KISS1 receptor a [K08374]
  118964800: G-protein coupled receptor 54-like [K08374]
  110509308: neuropeptide FF receptor 2-like [K08375]
  110513882: prolactin-releasing peptide receptor-like [K08375]
  110523354: neuropeptide FF receptor 2 [K08375]
  118940075: QRFP-like peptide receptor [K08375]
  118964542: neuropeptide FF receptor 2-like [K08375]
  110492697: neuropeptides B/W receptor type 2-like [K08377]
  110503218: neuropeptides B/W receptor type 2 [K08377]
  qrfpra (110530453): pyroglutamylated RF-amide peptide receptor [K08378]
  110532996: pyroglutamylated RF-amide peptide receptor-like [K08378]
  118943826: pyroglutamylated RF-amide peptide receptor-like [K08378]
  110495447: P2Y purinoceptor 8 [K08386]
  110501266: P2Y purinoceptor 8 isoform X1 [K08386]
  110519968: P2Y purinoceptor 8 [K08386]
  110527309: P2Y purinoceptor 8-like [K08386]
  110538420: P2Y purinoceptor 11-like [K08387]
  p2ry11 (118938291): P2Y purinoceptor 11 [K08387]
  110503249: P2Y purinoceptor 13 [K08388]
  110503428: P2Y purinoceptor 13-like [K08388]
  110507283: P2Y purinoceptor 13-like [K08388]
  110508059: P2Y purinoceptor 13 [K08388]
  110508061: P2Y purinoceptor 14 [K08388]
  rxfp3.3b (110491804): relaxin-3 receptor 1-like [K08397]
  110521426: relaxin-3 receptor 1-like [K08397]
  rxfp3 (110523797): relaxin-3 receptor 1-like [K08397]
  110524282: relaxin-3 receptor 1-like [K08397]
  rxfp3.3a2 (110526755): relaxin-3 receptor 1-like [K08397]
  110526759: relaxin-3 receptor 1-like [K08397]
  rxfp3.3a1 (110526783): relaxin-3 receptor 1-like [K08397]
  110526784: relaxin-3 receptor 1-like [K08397]
  110530994: relaxin-3 receptor 1-like [K08397]
  110539124: relaxin-3 receptor 1-like [K08397]
  lhb (100135809): lutropin subunit beta [K08521]
  110498128: glycoprotein hormones alpha chain 1 [K08522]
  110505305: glycoprotein hormones alpha chain 1 [K08522]
  118941356: glycoprotein hormones alpha chain 2-like [K08522]
  agt (100136097): angiotensinogen [K09821]
  100135817: salmon calcitonin-Ib precursor [K12332]
  100135818: salmon calcitonin-IV precursor [K12332]
  calcb (100135819): calcitonin gene-related peptide 2 precursor [K12332]
  pdyn (110532190): proenkephalin B (prodynorphin) [K15840]
  edn1 (110488093): endothelin-1 [K16366]
  110496700: endothelin-1 [K16366]
  pgrmc1 (100136158): membrane-associated progesterone receptor component 1 [K17278]
  110498319: membrane-associated progesterone receptor component 2 [K17278]
  110502902: membrane-associated progesterone receptor component 1 [K17278]
  110512902: relaxin-3-like isoform X1 [K22000]
  insl5a (110521792): insulin-like 5 [K22001]
  ucn (100136016): urocortin [K23142]
  110529647: urocortin [K23142]
  pth2 (110497634): tuberoinfundibular peptide of 39 residues [K23143]
  pth2 (118944266): tuberoinfundibular peptide of 39 residues [K23143]
  uts2d (110524031): urotensin-2B [K24267]
  uts2d (110534233): urotensin-2B [K24267]
  apela (118947019): apelin receptor early endogenous ligand [K25355]
  gpha2 (118965980): glycoprotein hormone alpha-2 [K25483]
  gphb5 (110504330): glycoprotein hormone beta-5-like [K25484]
  npvf (110487943): pro-FMRFamide-related neuropeptide VF [K25692]
  paqr9 (110500766): membrane progestin receptor epsilon [K26170]
  tmem97 (110508092): sigma intracellular receptor 2 [K26171]
  110494542: opioid growth factor receptor isoform X1 [K27951]
  110494543: opioid growth factor receptor isoform X1 [K27951]
  110502457: opioid growth factor receptor-like protein 1 [K27951]
  110510677: opioid growth factor receptor-like protein 1 isoform X1 [K27951]
  ogfrl1 (110528682): opioid growth factor receptor-like protein 1 isoform X1 [K27951]
  110532014: opioid growth factor receptor isoform X1 [K27951]

Name of this pathway: Neuroactive ligand-receptor interaction - Oncorhynchus mykiss (rainbow trout)
KEGG pathway omy04080
